1,6-anhydro-N-acetylmuramate degradation in Paenibacillus etheri

Class: Amino-sugar metabolism. Proteins placed by automatic annotation (unreviewed entries).

Member: anhydro-N-acetylmuramic acid kinase (EC 2.7.1.170). Genes: anmK (UQ64_11570, A0A0W1B1L0)
  1,6-anhydro-N-acetyl-beta-muramate + ATP + H2O = N-acetyl-D-muramate 6-phosphate + ADP + H(+) [RHEA:24952]
